Vitamin B2 metabolism in Bacillus licheniformis 5NAP23
Subsystem of AGORA2 Bacillus licheniformis 5NAP23, a genome-scale metabolic model of Bacillus licheniformis 5NAP23, version 2.01. It holds 11 reactions and 12 genes.

- D-ribulose 5-phosphate(2-) => 3,4-dihydroxy-2-butanone 4-phosphate + Formate + H+ in the cytosol. 3,4-Dihydroxy-2-butanone-4-phosphate synthase (EC 4.1.99.12), encoded by Bacillus_licheniformis_5NAP23__.RAST.CDS.2876 and Bacillus_licheniformis_5NAP23__.RAST.CDS.2876.
- 4-(1-D-Ribitylamino)-5-aminouracil + 3,4-dihydroxy-2-butanone 4-phosphate => 6,7-Dimethyl-8-(1-D-ribityl)lumazine + 2 H2O + phosphate in the cytosol. riboflavin synthase (EC 2.5.1.9), encoded by Bacillus_licheniformis_5NAP23__.RAST.CDS.2877.
- 2 6,7-Dimethyl-8-(1-D-ribityl)lumazine => 4-(1-D-Ribitylamino)-5-aminouracil + Riboflavin in the cytosol. riboflavin synthase (EC 2.5.1.9), encoded by Bacillus_licheniformis_5NAP23__.RAST.CDS.2875.
- ATP + Riboflavin => ADP + FMN + H+ in the cytosol. Riboflavin Kinase (EC 2.7.1.26), encoded by Bacillus_licheniformis_5NAP23__.RAST.CDS.3512 and Bacillus_licheniformis_5NAP23__.RAST.CDS.3512.
- ATP + FMN + H+ => FAD + Diphosphate in the cytosol. FMN Adenylyltransferase (EC 2.7.7.2), encoded by Bacillus_licheniformis_5NAP23__.RAST.CDS.3512 and Bacillus_licheniformis_5NAP23__.RAST.CDS.3512.
- 4 Fe2+ + 4 H+ + O2 => 4 Fe3+ + 2 H2O in the cytosol. Ferroxidase (EC 1.16.3.1), encoded by Bacillus_licheniformis_5NAP23__.RAST.CDS.1458 or Bacillus_licheniformis_5NAP23__.RAST.CDS.2094.
- GTP + 3 H2O => 2,5-Diamino-6-hydroxy-4-(5-phosphoribosylamino)-pyrimidine + Formate + 2 H+ + Diphosphate in the cytosol. GTP cyclohydrolase II (EC 3.5.4.25), encoded by Bacillus_licheniformis_5NAP23__.RAST.CDS.2876.
- 2,5-Diamino-6-hydroxy-4-(5-phosphoribosylamino)-pyrimidine + H2O + H+ => 5-Amino-6-(5-phosphoribosylamino)uracil + Ammonium in the cytosol. diaminohydroxyphosphoribosylaminopyrimidine deaminase (EC 3.5.4.26), encoded by Bacillus_licheniformis_5NAP23__.RAST.CDS.2874 and Bacillus_licheniformis_5NAP23__.RAST.CDS.2874.
- 5-Amino-6-(5-phosphoribosylamino)uracil + H+ + NADPH => 5-Amino-6-(5-phosphoribitylamino)uracil + NADP+ in the cytosol. 5-amino-6-(5-phosphoribosylamino)uracil reductase (EC 1.1.1.193), encoded by Bacillus_licheniformis_5NAP23__.RAST.CDS.2874.
- ATP + GTP => AMP + Guanosine 3-diphosphate 5-triphosphate + H+ in the cytosol. GTP diphosphokinase (EC 2.7.6.5), encoded by Bacillus_licheniformis_5NAP23__.RAST.CDS.2430 or (Bacillus_licheniformis_5NAP23__.RAST.CDS.4133 or Bacillus_licheniformis_5NAP23__.RAST.CDS.523).
- H2O + NMN => phosphate + N-Ribosylnicotinamide in the cytosol. 5-Nucleotidase (dTMP) (EC 3.1.3.35, 3.1.3.5, 3.1.3.89), encoded by Bacillus_licheniformis_5NAP23__.RAST.CDS.1898 or Bacillus_licheniformis_5NAP23__.RAST.CDS.4442.

Genes: Bacillus_licheniformis_5NAP23__.RAST.CDS.2874, Bacillus_licheniformis_5NAP23__.RAST.CDS.2876, Bacillus_licheniformis_5NAP23__.RAST.CDS.1458, Bacillus_licheniformis_5NAP23__.RAST.CDS.2094, Bacillus_licheniformis_5NAP23__.RAST.CDS.3512, Bacillus_licheniformis_5NAP23__.RAST.CDS.2430, Bacillus_licheniformis_5NAP23__.RAST.CDS.4133, Bacillus_licheniformis_5NAP23__.RAST.CDS.523, Bacillus_licheniformis_5NAP23__.RAST.CDS.1898, Bacillus_licheniformis_5NAP23__.RAST.CDS.4442, Bacillus_licheniformis_5NAP23__.RAST.CDS.2877, Bacillus_licheniformis_5NAP23__.RAST.CDS.2875